L-histidine biosynthesis

Organism: Shewanella oneidensis MR-1
Source: SONE211586Cyc 22.5 (computationally predicted pathway/genome database)

Identifier: HISTSYN-PWY
Pathway class: L-histidine Biosynthesis
Linked pathways: 5-amino-1-(5-phospho-D-ribosyl)imidazole-4-carboxamide -> Inosine-5'-phosphate Biosynthesis; 5-phospho-α-D-ribose 1-diphosphate -> PRPP Biosynthesis
Evidence: computational

Steps:
1. H+ + ATP + 5-phospho-α-D-ribose 1-diphosphate => 1-(5-phospho-β-D-ribosyl)-ATP + diphosphate (EC 2.4.2.17; ATPPHOSPHORIBOSYLTRANS-RXN)
   enzyme: ATP phosphoribosyltransferase HisG, encoded by hisG (SO_2074); located in cytosol
2. 1-(5-phospho-β-D-ribosyl)-ATP + H2O => 1-(5-phospho-β-D-ribosyl)-AMP + diphosphate + 2 H+ (EC 3.6.1.31; HISTPRATPHYD-RXN)
   enzyme: bifunctional phosphoribosyl-AMP cyclohydrolase/phosphoribosyl-ATP pyrophosphatase HisIE, encoded by hisIE (SO_2067); located in cytosol
3. 1-(5-phospho-β-D-ribosyl)-AMP + H2O => 1-(5-phospho-β-D-ribosyl)-5-[(5-phosphoribosylamino)methylideneamino]imidazole-4-carboxamide (EC 3.5.4.19; HISTCYCLOHYD-RXN)
   enzyme: bifunctional phosphoribosyl-AMP cyclohydrolase/phosphoribosyl-ATP pyrophosphatase HisIE, encoded by hisIE (SO_2067); located in cytosol
4. 1-(5-phospho-β-D-ribosyl)-5-[(5-phosphoribosylamino)methylideneamino]imidazole-4-carboxamide => phosphoribulosylformimino-AICAR-phosphate (EC 5.3.1.16; PRIBFAICARPISOM-RXN)
   enzyme: 1-(5-phosphoribosyl)-5-[(5- phosphoribosylamino)methylideneamino] imidazole-4-carboxamide isomerase HisA, encoded by hisA (SO_2069); located in cytosol
5. phosphoribulosylformimino-AICAR-phosphate + L-glutamine => H+ + L-glutamate + D-erythro-imidazole-glycerol-phosphate + 5-amino-1-(5-phospho-D-ribosyl)imidazole-4-carboxamide (EC 4.3.2; GLUTAMIDOTRANS-RXN)
   enzyme: imidazole glycerol phosphate synthase glutamine amidotransferase subunit HisH, encoded by hisH (SO_2070); located in cytosol
6. D-erythro-imidazole-glycerol-phosphate => imidazole acetol-phosphate + H2O (EC 4.2.1.19; IMIDPHOSDEHYD-RXN)
   enzyme: bifunctional imidazoleglycerol-phosphate dehydratase/histidinol-phosphatase HisB, encoded by hisB (SO_2071); located in cytosol
7. imidazole acetol-phosphate + L-glutamate <=> L-histidinol-phosphate + 2-oxoglutarate (EC 2.6.1.9; HISTAMINOTRANS-RXN)
   enzyme: histidinol-phosphate aminotransferase HisC, encoded by hisC (SO_2072); located in cytosol
8. L-histidinol-phosphate + H2O => histidinol + phosphate (EC 3.1.3.15; HISTIDPHOS-RXN)
   enzyme: bifunctional imidazoleglycerol-phosphate dehydratase/histidinol-phosphatase HisB, encoded by hisB (SO_2071); located in cytosol
9. histidinol + NAD+ <=> H+ + histidinal + NADH (EC 1.1.1.23; HISTOLDEHYD-RXN)
   enzyme: histidinol dehydrogenase HisD, encoded by hisD (SO_2073); located in cytosol
10. histidinal + NAD+ + H2O => 2 H+ + L-histidine + NADH (EC 1.1.1.23; HISTALDEHYD-RXN)
   enzyme: histidinol dehydrogenase HisD, encoded by hisD (SO_2073); located in cytosol

Genes (7): hisG, hisIE, hisA, hisH, hisB, hisC, hisD
